Amino sugar and nucleotide sugar metabolism - Crassaminicella thermophila
KEGG pathway crs00520
Organism: Crassaminicella thermophila (Prokaryotes > Bacteria > Clostridia > Crassaminicella)
Derived from the reference map by orthology, which does not show that the pathway is active here.
Class: Metabolism > Glycan biosynthesis and metabolism

## UDP-MurNAc biosynthesis, Fru-6P => UDP-MurNAc (module M00995, complete in this genome)
(1) D-Fructose 6-phosphate => D-Glucosamine 6-phosphate. L-Glutamine + D-Fructose 6-phosphate <=> L-Glutamate + D-Glucosamine 6-phosphate (R00768, EC 2.6.1.16). Catalysed by glutamine---fructose-6-phosphate transaminase (isomerizing): glmS (FQB35_12905).
(2) D-Glucosamine 6-phosphate <=> alpha-D-Glucosamine 1-phosphate. alpha-D-Glucosamine 1-phosphate <=> D-Glucosamine 6-phosphate (R02060, EC 5.4.2.10). Catalysed by phosphoglucosamine mutase: FQB35_12910.
(3) alpha-D-Glucosamine 1-phosphate => N-Acetyl-alpha-D-glucosamine 1-phosphate. Acetyl-CoA + alpha-D-Glucosamine 1-phosphate <=> CoA + N-Acetyl-alpha-D-glucosamine 1-phosphate (R05332, EC 2.3.1.157). Catalysed by bifunctional UDP-N-acetylglucosamine pyrophosphorylase / glucosamine-1-phosphate N-acetyltransferase: glmU (FQB35_01105).
(4) N-Acetyl-alpha-D-glucosamine 1-phosphate => UDP-N-acetyl-alpha-D-glucosamine. UTP + N-Acetyl-alpha-D-glucosamine 1-phosphate <=> Diphosphate + UDP-N-acetyl-alpha-D-glucosamine (R00416, EC 2.7.7.23). Catalysed by bifunctional UDP-N-acetylglucosamine pyrophosphorylase / glucosamine-1-phosphate N-acetyltransferase: glmU.
(5) UDP-N-acetyl-alpha-D-glucosamine => UDP-N-acetyl-3-(1-carboxyvinyl)-D-glucosamine. Phosphoenolpyruvate + UDP-N-acetyl-alpha-D-glucosamine <=> UDP-N-acetyl-3-(1-carboxyvinyl)-D-glucosamine + Orthophosphate (R00660, EC 2.5.1.7). Catalysed by UDP-N-acetylglucosamine 1-carboxyvinyltransferase: murA (FQB35_05980), murA (FQB35_13550), FQB35_15115.
(6) UDP-N-acetyl-3-(1-carboxyvinyl)-D-glucosamine => UDP-N-acetylmuramate. UDP-N-acetylmuramate + NAD+ <=> UDP-N-acetyl-3-(1-carboxyvinyl)-D-glucosamine + NADH + H+ (R03191, EC 1.3.1.98). Catalysed by UDP-N-acetylmuramate dehydrogenase: murB (FQB35_03945). Alternatively: UDP-N-acetylmuramate + NADP+ <=> UDP-N-acetyl-3-(1-carboxyvinyl)-D-glucosamine + NADPH + H+ (R03192, EC 1.3.1.98). Catalysed by UDP-N-acetylmuramate dehydrogenase: murB.

## UDP-Glc biosynthesis, Glc => UDP-Glc (module M00549, complete in this genome)
(1) alpha-D-Glucose => alpha-D-Glucose 6-phosphate. ATP + alpha-D-Glucose <=> ADP + alpha-D-Glucose 6-phosphate (R01786, EC 2.7.1.2). Catalysed by glucokinase: FQB35_05550.
(2) alpha-D-Glucose 6-phosphate <=> D-Glucose 1-phosphate. D-Glucose 1-phosphate <=> alpha-D-Glucose 6-phosphate (R00959, EC 5.4.2.2). Catalysed by phosphoglucomutase: FQB35_02705, FQB35_13425.
(3) D-Glucose 1-phosphate <=> UDP-glucose. UTP + D-Glucose 1-phosphate <=> Diphosphate + UDP-glucose (R00289, EC 2.7.7.9). Catalysed by UTP--glucose-1-phosphate uridylyltransferase: galU (FQB35_02310).

## UDP-GlcA/GalA biosynthesis, UDP-Glc => UDP-GlcA => UDP-GalA (module M00999, complete in this genome)
(1) UDP-glucose => UDP-glucuronate. UDP-glucose + H2O + 2 NAD+ <=> UDP-glucuronate + 2 NADH + 2 H+ (R00286, EC 1.1.1.22). Catalysed by UDPglucose 6-dehydrogenase: FQB35_00245.
(2) UDP-glucuronate <=> UDP-D-galacturonate (R01385, EC 5.1.3.6). Catalysed by UDP-glucuronate 4-epimerase: FQB35_02635.

## Further reactions
  D-Glucosamine 6-phosphate => D-Fructose 6-phosphate. D-Glucosamine 6-phosphate + H2O <=> D-Fructose 6-phosphate + Ammonia (R00765, EC 3.5.99.6). Catalysed by glucosamine-6-phosphate deaminase: nagB (FQB35_08555).
  UDP-N-acetyl-alpha-D-glucosamine <=> UDP-N-acetyl-D-mannosamine (R00420, EC 5.1.3.14). Catalysed by UDP-N-acetylglucosamine 2-epimerase (non-hydrolysing): FQB35_13650.
  N-Acetyl-D-glucosamine 6-phosphate => D-Glucosamine 6-phosphate. N-Acetyl-D-glucosamine 6-phosphate + H2O <=> D-Glucosamine 6-phosphate + Acetate (R02059, EC 3.5.1.25). Catalysed by N-acetylglucosamine-6-phosphate deacetylase: nagA (FQB35_08560).
  N-Acetyl-D-glucosamine => N-Acetyl-D-glucosamine 6-phosphate. Protein N(pi)-phospho-L-histidine + N-Acetyl-D-glucosamine <=> Protein histidine + N-Acetyl-D-glucosamine 6-phosphate (R05199, EC 2.7.1.193). Catalysed by sugar PTS system EIIA component: FQB35_08550; N-acetylglucosamine PTS system EIICBA or EIICB component: FQB35_08565.
  N-Acetylmuramate => N-Acetylmuramic acid 6-phosphate. N-Acetylmuramate + Protein N(pi)-phospho-L-histidine <=> N-Acetylmuramic acid 6-phosphate + Protein histidine (R08559, EC 2.7.1.192). Catalysed by sugar PTS system EIIA component: FQB35_08550.
  alpha-D-Glucose 6-phosphate <=> beta-D-Fructose 6-phosphate (R02740, EC 5.3.1.9). Catalysed by glucose-6-phosphate isomerase: FQB35_03445.
  alpha-D-Glucose 6-phosphate <=> D-Fructose 6-phosphate (R13199, EC 5.3.1.9). Catalysed by glucose-6-phosphate isomerase: FQB35_03445.
  D-Glucose 1-phosphate <=> CDP-glucose. CTP + D-Glucose 1-phosphate <=> Diphosphate + CDP-glucose (R00956, EC 2.7.7.33). Catalysed by glucose-1-phosphate cytidylyltransferase: rfbF (FQB35_06750).
  D-Glucose 1-phosphate => dTDP-glucose. dTTP + D-Glucose 1-phosphate <=> Diphosphate + dTDP-glucose (R02328, EC 2.7.7.24). Catalysed by glucose-1-phosphate thymidylyltransferase: FQB35_09200.
  D-Glucose => alpha-D-Glucose 6-phosphate. Protein N(pi)-phospho-L-histidine + D-Glucose <=> Protein histidine + alpha-D-Glucose 6-phosphate (R02738, EC 2.7.1.199). Catalysed by sugar PTS system EIIA component: FQB35_08550; glucose PTS system EIICBA or EIICB component: FQB35_03425.

## Modules complete in this genome
  UDP-Glc biosynthesis, Glc => UDP-Glc (M00549)
  UDP-GlcNAc biosynthesis, prokaryotes, Fru-6P => UDP-GlcNAc (M00909)
  UDP-MurNAc biosynthesis, Fru-6P => UDP-MurNAc (M00995)
  UDP-GlcA/GalA biosynthesis, UDP-Glc => UDP-GlcA => UDP-GalA (M00999)
